Organism: Glycine max
Source: MapMan bin assignment (MapMan store resource 533)

Genes assigned to this bin (3):
- glyma.12g232700
- glyma.15g238700
- psbE (cytochrome b559 alpha subunit)

MapMan bin: Photosynthesis > photophosphorylation > photosystem II > PS-II complex > reaction center complex > cytochrome b559 heterodimer > component alpha/PsbE
Identifier: 1.1.1.2.1.5.1
Parent bin: Photosynthesis > photophosphorylation > photosystem II > PS-II complex > reaction center complex > cytochrome b559 heterodimer
